Protein homeostasis > ubiquitin-proteasome system > 26S proteasome > 20S core particle > beta-type components > component beta type-2
Oryza brachyantha, MapMan bin assignment (PLAZA 5.0)

Identifier: 19.2.5.1.2.2
Parent bin: Protein homeostasis > ubiquitin-proteasome system > 26S proteasome > 20S core particle > beta-type components

Genes assigned to this bin (1):
- LOC102707838 (proteasome subunit beta type-7-A)
